# Amino sugar and nucleotide sugar metabolism - Panicum hallii (Hall's panicgrass)
KEGG pathway phai00520
Organism: Panicum hallii (Hall's panicgrass) (Eukaryotes > Plants > Monocots > Grass family)
The steps and any description are KEGG's general ones. This genome's genes are matched to them by orthology.
Class: Metabolism > Glycan biosynthesis and metabolism

UDP-GlcNAc biosynthesis, eukaryotes, Fru-6P => UDP-GlcNAc (module M00892, complete in this genome):
(1) D-Fructose 6-phosphate => D-Glucosamine 6-phosphate. L-Glutamine + D-Fructose 6-phosphate <=> L-Glutamate + D-Glucosamine 6-phosphate (R00768, EC 2.6.1.16). Catalysed by glutamine---fructose-6-phosphate transaminase (isomerizing): 112884648, 112903270.
(2) D-Glucosamine 6-phosphate => N-Acetyl-D-glucosamine 6-phosphate. Acetyl-CoA + D-Glucosamine 6-phosphate <=> CoA + N-Acetyl-D-glucosamine 6-phosphate (R02058, EC 2.3.1.4). Catalysed by glucosamine-phosphate N-acetyltransferase: 112882265, 112902771.
(3) N-Acetyl-D-glucosamine 6-phosphate <=> N-Acetyl-alpha-D-glucosamine 1-phosphate (R08193, EC 5.4.2.3). Catalysed by phosphoacetylglucosamine mutase: 112893790.
(4) N-Acetyl-alpha-D-glucosamine 1-phosphate => UDP-N-acetyl-alpha-D-glucosamine. UTP + N-Acetyl-alpha-D-glucosamine 1-phosphate <=> Diphosphate + UDP-N-acetyl-alpha-D-glucosamine (R00416, EC 2.7.7.23). Catalysed by UDP-N-acetylglucosamine/UDP-N-acetylgalactosamine diphosphorylase: 112897240, 112899752.

UDP-Glc biosynthesis, Glc => UDP-Glc (module M00549, complete in this genome):
(1) alpha-D-Glucose => alpha-D-Glucose 6-phosphate. ATP + alpha-D-Glucose <=> ADP + alpha-D-Glucose 6-phosphate (R01786, EC 2.7.1.1). Catalysed by hexokinase: 112884127, 112887163, 112887914, 112892322, 112893194, 112893294, 112895612.
(2) alpha-D-Glucose 6-phosphate <=> D-Glucose 1-phosphate. D-Glucose 1-phosphate <=> alpha-D-Glucose 6-phosphate (R00959, EC 5.4.2.2). Catalysed by phosphoglucomutase: 112875331.
(3) D-Glucose 1-phosphate <=> UDP-glucose. UTP + D-Glucose 1-phosphate <=> Diphosphate + UDP-glucose (R00289, EC 2.7.7.64, 2.7.7.9). Catalysed by UTP--glucose-1-phosphate uridylyltransferase: 112879062, 112882698; UDP-sugar pyrophosphorylase: 112888690.

UDP-Xyl/L-Ara biosynthesis, UDP-Glc => UDP-Xyl => UDP-L-Ala (module M00997, complete in this genome):
(1) UDP-glucose => UDP-glucuronate. UDP-glucose + H2O + 2 NAD+ <=> UDP-glucuronate + 2 NADH + 2 H+ (R00286, EC 1.1.1.22). Catalysed by UDPglucose 6-dehydrogenase: 112874773, 112876487, 112876618, 112882065, 112896969.
(2) UDP-glucuronate => UDP-D-xylose. UDP-glucuronate <=> UDP-D-xylose + CO2 (R01384, EC 4.1.1.35). Catalysed by UDP-glucuronate decarboxylase: 112874198, 112875314, 112880249, 112884527, 112893060, 112894441; UDP-apiose/xylose synthase: 112892529.
(3) UDP-D-xylose <=> UDP-L-arabinose. UDP-L-arabinose <=> UDP-D-xylose (R01473, EC 5.1.3.5). Catalysed by UDP-arabinose 4-epimerase: 112878036, 112880331, 112899977.

GDP-Man biosynthesis, Man => GDP-Man (module M01015, complete in this genome):
(1) D-Mannose => D-Mannose 6-phosphate. ATP + D-Mannose <=> ADP + D-Mannose 6-phosphate (R01326, EC 2.7.1.1). Catalysed by hexokinase: 112884127, 112887163, 112887914, 112892322, 112893194, 112893294, 112895612.
(2) D-Mannose 6-phosphate <=> D-Mannose 1-phosphate (R01818, EC 5.4.2.8). Catalysed by phosphomannomutase: 112901689.
(3) D-Mannose 1-phosphate <=> GDP-mannose. GTP + D-Mannose 1-phosphate <=> Diphosphate + GDP-mannose (R00885, EC 2.7.7.13). Catalysed by mannose-1-phosphate guanylyltransferase: 112877506, 112877766, 112894207.

UDP-L-Ara biosynthesis, L-Ala => UDP-L-Ala (module M00998, complete in this genome):
(1) L-Arabinose => beta-L-Arabinose 1-phosphate. ATP + L-Arabinose <=> ADP + beta-L-Arabinose 1-phosphate (R01754, EC 2.7.1.46). Catalysed by L-arabinokinase: 112890979, 112893999.
(2) beta-L-Arabinose 1-phosphate <=> UDP-L-arabinose. UTP + beta-L-Arabinose 1-phosphate <=> Diphosphate + UDP-L-arabinose (R03077, EC 2.7.7.64). Catalysed by UDP-sugar pyrophosphorylase: 112888690.

UDP-GlcA biosynthesis, myo-inositol => GlcA => UDP-GlcA (module M00994, complete in this genome):
(1) myo-Inositol => D-Glucuronate. myo-Inositol + Oxygen <=> D-Glucuronate + H2O (R01184, EC 1.13.99.1). Catalysed by inositol oxygenase: 112891179.
(2) D-Glucuronate => D-Glucuronate 1-phosphate. ATP + D-Glucuronate <=> ADP + D-Glucuronate 1-phosphate (R01476, EC 2.7.1.43). Catalysed by glucuronokinase: 112893630.
(3) D-Glucuronate 1-phosphate <=> UDP-glucuronate. UTP + D-Glucuronate 1-phosphate <=> Diphosphate + UDP-glucuronate (R01381, EC 2.7.7.64). Catalysed by UDP-sugar pyrophosphorylase: 112888690.

GDP-L-Fuc biosynthesis, L-Fuc => GDP-L-Fuc (module M01001, complete in this genome):
(1) L-Fucose => L-Fucose 1-phosphate. ATP + L-Fucose <=> ADP + L-Fucose 1-phosphate (R03161, EC 2.7.1.52). Catalysed by fucokinase / fucose-1-phosphate guanylyltransferase: 112878344.
(2) L-Fucose 1-phosphate <=> GDP-L-fucose. GTP + L-Fucose 1-phosphate <=> Diphosphate + GDP-L-fucose (R01951, EC 2.7.7.30). Catalysed by fucokinase / fucose-1-phosphate guanylyltransferase: 112878344.

Further reactions:
N-Acetyl-alpha-D-galactosamine 1-phosphate <=> UDP-N-acetyl-D-galactosamine. UTP + N-Acetyl-alpha-D-galactosamine 1-phosphate <=> Diphosphate + UDP-N-acetyl-D-galactosamine (R10183, EC 2.7.7.83). Catalysed by UDP-N-acetylglucosamine/UDP-N-acetylgalactosamine diphosphorylase: 112897240, 112899752.
N-Acetyl-D-glucosamine => N-Acetyl-D-glucosamine 6-phosphate. ATP + N-Acetyl-D-glucosamine <=> ADP + N-Acetyl-D-glucosamine 6-phosphate (R01201, EC 2.7.1.59). Catalysed by N-acetylglucosamine kinase: 112880392, 112896488.
D-Fructose 6-phosphate <=> D-Mannose 6-phosphate. D-Mannose 6-phosphate <=> D-Fructose 6-phosphate (R00772, EC 5.3.1.8). Catalysed by mannose-6-phosphate isomerase: 112893689, 112902007.
alpha-D-Galactose 1-phosphate <=> UDP-alpha-D-galactose. UDP-glucose + alpha-D-Galactose 1-phosphate <=> D-Glucose 1-phosphate + UDP-alpha-D-galactose (R00955, EC 2.7.7.12). Catalysed by UDPglucose--hexose-1-phosphate uridylyltransferase: 112879406.
UDP-glucuronate <=> UDP-D-galacturonate (R01385, EC 5.1.3.6). Catalysed by UDP-glucuronate 4-epimerase: 112872888, 112877829, 112881785, 112890594, 112897101, 112897414.
UDP-glucose <=> UDP-alpha-D-galactose (R00291, EC 5.1.3.2). Catalysed by UDP-glucose 4-epimerase: 112879552, 112881441, 112884835, 112897173.
Chitin => N-Acetyl-D-glucosamine. Chitin + H2O <=> N-Acetyl-D-glucosamine + Chitin (R01206, EC 3.2.1.14). Catalysed by chitinase: 112873458, 112883470, 112887701, 112893858, 112894845, 112895057, 112895576, 112895577, 112896037, 112899371, 112899372, 112899373, 112899374, 112899375, 112899376, 112900277, 112901233, 112902144; basic endochitinase B: 112878106, 112887900, 112889039, 112889417.
D-Glucosamine => D-Glucosamine 6-phosphate. ATP + D-Glucosamine <=> ADP + D-Glucosamine 6-phosphate (R01961, EC 2.7.1.1). Catalysed by hexokinase: 112884127, 112887163, 112887914, 112892322, 112893194, 112893294, 112895612.
Chitin => Chitobiose. Chitin + H2O <=> Chitobiose + Chitin (R02334, EC 3.2.1.14). Catalysed by chitinase: 112873458, 112883470, 112887701, 112893858, 112894845, 112895057, 112895576, 112895577, 112896037, 112899371, 112899372, 112899373, 112899374, 112899375, 112899376, 112900277, 112901233, 112902144; basic endochitinase B: 112878106, 112887900, 112889039, 112889417.
Chitobiose => N-Acetyl-D-glucosamine. Chitobiose + H2O <=> 2 N-Acetyl-D-glucosamine (R00022, EC 3.2.1.52). Catalysed by hexosaminidase: 112873998, 112882894, 112885080, 112887679, 112895115.
alpha-D-Glucose 6-phosphate <=> beta-D-Fructose 6-phosphate (R02740, EC 5.3.1.9). Catalysed by glucose-6-phosphate isomerase: 112878084, 112883059.
alpha-D-Glucose 6-phosphate <=> D-Fructose 6-phosphate (R13199, EC 5.3.1.9). Catalysed by glucose-6-phosphate isomerase: 112878084, 112883059.
D-Glucose 1-phosphate <=> ADP-glucose. ATP + D-Glucose 1-phosphate <=> Diphosphate + ADP-glucose (R00948, EC 2.7.7.27). Catalysed by glucose-1-phosphate adenylyltransferase: 112874158, 112881806, 112881833, 112886969, 112894503, 112896567.
UDP-glucose => UDP-6-sulfoquinovose. UDP-glucose + Sulfite <=> UDP-6-sulfoquinovose + H2O (R05775, EC 3.13.1.1). Catalysed by UDP-sulfoquinovose synthase: 112885980.
UDP-glucuronate => UDP-apiose. UDP-glucuronate <=> UDP-apiose + CO2 (R01386). Catalysed by UDP-apiose/xylose synthase: 112892529.
UDP-D-xylose => 1,4-beta-D-Xylan. UDP-D-xylose + 1,4-beta-D-Xylan <=> UDP + 1,4-beta-D-Xylan (R03928, EC 2.4.2.24). Catalysed by 1,4-beta-D-xylan synthase: 112885899.
1,4-beta-D-Xylan => D-Xylose. D-Xylose + 1,4-beta-D-Xylan <=> 1,4-beta-D-Xylan + H2O (R01433, EC 3.2.1.37). Catalysed by xylan 1,4-beta-xylosidase: 112894667, 112901703.
UDP-L-arabinose <=> UDP-L-arabinofuranose (R09009, EC 5.4.99.30). Catalysed by reversibly glycosylated polypeptide / UDP-arabinopyranose mutase: 112875821, 112880128, 112899308.
Arabinan => L-Arabinose. Arabinan + H2O <=> Arabinan + L-Arabinose (R01762, EC 3.2.1.55). Catalysed by alpha-L-arabinofuranosidase: 112874296, 112882854, 112885890, 112902439, 112902458, 112903402.
GDP-mannose <=> GDP-L-galactose (R00889, EC 5.1.3.18). Catalysed by GDP-D-mannose 3', 5'-epimerase: 112876237, 112897224, 112902534.
GDP-mannose <=> GDP-L-gulose (R07672, EC 5.1.3.18). Catalysed by GDP-D-mannose 3', 5'-epimerase: 112876237, 112897224, 112902534.
alpha-D-Galactose 1-phosphate <=> UDP-alpha-D-galactose. UTP + alpha-D-Galactose 1-phosphate <=> Diphosphate + UDP-alpha-D-galactose (R00502, EC 2.7.7.64). Catalysed by UDP-sugar pyrophosphorylase: 112888690.
1-Phospho-alpha-D-galacturonate => D-Galacturonate. ATP + D-Galacturonate <=> ADP + 1-Phospho-alpha-D-galacturonate (R01980, EC 2.7.1.44). Catalysed by galacturonokinase: 112898755.
UDP-D-galacturonate => Pectin. n UDP-D-galacturonate <=> n UDP + Pectin (R05191, EC 2.4.1.43). Catalysed by alpha-1,4-galacturonosyltransferase: 112875704, 112876012, 112876035, 112876862, 112879383, 112879468, 112881895, 112885927, 112887684, 112888433, 112889319, 112897213, 112898489, 112900074, 112901706, 112902462, 112902842.
D-Fructose => D-Fructose 6-phosphate. ATP + D-Fructose <=> ADP + D-Fructose 6-phosphate (R00760, EC 2.7.1.1, 2.7.1.4). Catalysed by hexokinase: 112884127, 112887163, 112887914, 112892322, 112893194, 112893294, 112895612; fructokinase: 112890915, 112895132, 112897721.
alpha-D-Xylose 1-phosphate <=> UDP-D-xylose. UTP + alpha-D-Xylose 1-phosphate <=> Diphosphate + UDP-D-xylose (R01471, EC 2.7.7.64). Catalysed by UDP-sugar pyrophosphorylase: 112888690.
N-Acetyl-D-galactosamine => N-Acetyl-alpha-D-galactosamine 1-phosphate. N-Acetyl-D-galactosamine + ATP <=> N-Acetyl-alpha-D-galactosamine 1-phosphate + ADP (R08967, EC 2.7.1.157). Catalysed by N-acetylgalactosamine kinase: 112877055.

Modules complete in this genome:
UDP-Glc biosynthesis, Glc => UDP-Glc (M00549)
UDP-GlcNAc biosynthesis, eukaryotes, Fru-6P => UDP-GlcNAc (M00892)
UDP-L-Ara biosynthesis, L-Ala => UDP-L-Ala (M00998)
UDP-Xyl/L-Ara biosynthesis, UDP-Glc => UDP-Xyl => UDP-L-Ala (M00997)
UDP-GlcA/GalA biosynthesis, UDP-Glc => UDP-GlcA => UDP-GalA (M00999)
UDP-GlcA biosynthesis, myo-inositol => GlcA => UDP-GlcA (M00994)
UDP-GlcNAc biosynthesis, GlcNAc => UDP-GlcNAc (M01003)
GDP-Man biosynthesis, Man => GDP-Man (M01015)
GDP-L-Fuc biosynthesis, L-Fuc => GDP-L-Fuc (M01001)
GDP-Man biosynthesis, Fru-6P => GDP-Man (M01000)
